Protoheme biosynthesis in Zymoseptoria tritici ST99CH_3D7

Class: Porphyrin-containing compound metabolism. Proteins placed by automatic annotation (unreviewed entries).

Sub-pathway: protoheme from protoporphyrin-IX
Step 1 of 1: protoporphyrin ferrochelatase (EC 4.98.1.1). Genes: ZT3D7_G3669 (A0A1X7RM80)
  heme b + 2 H(+) = protoporphyrin IX + Fe(2+) [RHEA:22584]
